Organism: Glycine soja

Inferred computationally, by protein orthology, from the curated rice pathway; names of forms and residue numbers follow that pathway's proteins.

Steps in order:

Reaction 1: Binding of RFC
Reaction: RNA primer:origin duplex:DNA primer + RFC heteropentamer → RFC heteropentamer:RNA primer:DNA primer:origin duplex
Compartment: nucleoplasm
Where:
  RNA primer:origin duplex:DNA primer = complex of DNA primer, RNA primer:origin duplex:DNA polymerase alpha:primase complex
  RNA primer:origin duplex:DNA polymerase alpha:primase complex = complex of RNA primer, origin of replication, DNA polymerase alpha:primase
  DNA polymerase alpha:primase = complex of LOC114421791, Homologues of POLA2, Homologues of POLA3, Ghost homologue of POLA4
  Homologues of POLA2 = any of LOC114381375, LOC114396058
  Homologues of POLA3 = any of LOC114423055, LOC114412845
  RFC heteropentamer = complex of Homologues of RFC1, Homologues of RFC2, Homologues of RFC3, Homologues of RFC4, Homologues of RFC5
  Homologues of RFC1 = any of LOC114417339, LOC114380276
  Homologues of RFC2 = any of LOC114415439, LOC114410393
  Homologues of RFC3 = any of LOC114415419, LOC114410412
  Homologues of RFC4 = any of LOC114389896, LOC114412067, LOC114386205, LOC114392884
  Homologues of RFC5 = any of LOC114394040, LOC114412348
  RFC heteropentamer:RNA primer:DNA primer:origin duplex = complex of RFC heteropentamer, RNA primer:origin duplex:DNA primer
Follows, from another pathway: Synthesis of 20 nucelotide primer at origin
Leads to: step 2

Reaction 2: Formation of sliding clamp
Reaction: RFC heteropentamer:RNA primer:DNA primer:origin duplex + PCNA homotrimer + ATP → ADP + RFC heteropentamer:RNA primer:DNA primer:origin duplex:PCNA homotrimer
Compartment: nucleoplasm
Where:
  PCNA homotrimer = complex of 3 Homologues of PCNA
  Homologues of PCNA = any of LOC114423574, LOC114394980
  RFC heteropentamer:RNA primer:DNA primer:origin duplex:PCNA homotrimer = complex of RFC heteropentamer, RNA primer:origin duplex:DNA primer, PCNA homotrimer
Leads to: step 3

Reaction 3: Dissociation of RFC after sliding clamp formation
Reaction: RFC heteropentamer:RNA primer:DNA primer:origin duplex:PCNA homotrimer → RFC heteropentamer + RNA primer:DNA primer:origin duplex:PCNA homotrimer
Compartment: nucleoplasm
Where:
  RNA primer:DNA primer:origin duplex:PCNA homotrimer = complex of RNA primer:origin duplex:DNA primer, PCNA homotrimer
Leads to: step 4

Reaction 4: Formation of Processive complex
Reaction: RNA primer:DNA primer:origin duplex:PCNA homotrimer + DNA polymerase delta tetramer → Processive complex
Compartment: nucleoplasm
Where:
  DNA polymerase delta tetramer = complex of Homologues of POLD1, Homologues of POLD2, LOC114379806, Homologues of POLD4
  Homologues of POLD1 = any of LOC114415799, LOC114410073
  Homologues of POLD2 = any of LOC114400351, LOC114406777
  Homologues of POLD4 = any of LOC114423864, LOC114412621, LOC114423874
  Processive complex = complex of DNA polymerase delta tetramer, RNA primer:DNA primer:origin duplex:PCNA homotrimer
Leads on, in another pathway, to: Formation of Okazaki fragments

Members (27): LOC114379806, LOC114380276, LOC114381375, LOC114386205, LOC114389896, LOC114392884, LOC114394040, LOC114394980, LOC114396058, LOC114400351, LOC114406777, LOC114410073, LOC114410393, LOC114410412, LOC114412067, LOC114412348, LOC114412621, LOC114412845, LOC114415419, LOC114415439, LOC114415799, LOC114417339, LOC114421791, LOC114423055, LOC114423574, LOC114423864, LOC114423874

Name of the pathway: Leading strand synthesis
Plant Reactome R-GSO-9675815

Parent pathway: DNA strand Elongation